Amino acid metabolism > biosynthesis > aspartate family > aspartate-derived amino acids
Magnolia biondii, MapMan bin assignment (PLAZA 5.0)

Identifier: 4.1.2.2
Parent bin: Amino acid metabolism > biosynthesis > aspartate family
Child terms with annotated genes: Amino acid metabolism > biosynthesis > aspartate family > aspartate-derived amino acids > aspartate kinase (1); Amino acid metabolism > biosynthesis > aspartate family > aspartate-derived amino acids > aspartate-semialdehyde dehydrogenase (1); Amino acid metabolism > biosynthesis > aspartate family > aspartate-derived amino acids > lysine (6); Amino acid metabolism > biosynthesis > aspartate family > aspartate-derived amino acids > bifunctional homoserine dehydrogenase and aspartate kinase (3); Amino acid metabolism > biosynthesis > aspartate family > aspartate-derived amino acids > homoserine kinase (3); Amino acid metabolism > biosynthesis > aspartate family > aspartate-derived amino acids > methionine (15); Amino acid metabolism > biosynthesis > aspartate family > aspartate-derived amino acids > threonine (1); Amino acid metabolism > biosynthesis > aspartate family > aspartate-derived amino acids > isoleucine (8)

Amino acid metabolism > biosynthesis > aspartate family > aspartate-derived amino acids > aspartate kinase (1):
- MBI07_g07329_MAGBIO

Amino acid metabolism > biosynthesis > aspartate family > aspartate-derived amino acids > aspartate-semialdehyde dehydrogenase (1):
- MBI05_g37451_MAGBIO

Amino acid metabolism > biosynthesis > aspartate family > aspartate-derived amino acids > lysine (6):
- MBI01_g38182_MAGBIO
- MBI04_g32260_MAGBIO
- MBI14_g08025_MAGBIO
- MBI16_g07876_MAGBIO
- MBI16_g26385_MAGBIO
- MBI18_g24142_MAGBIO

Amino acid metabolism > biosynthesis > aspartate family > aspartate-derived amino acids > bifunctional homoserine dehydrogenase and aspartate kinase (3):
MBI01_g01228_MAGBIO MBI04_g20663_MAGBIO MBI04_g33686_MAGBIO

Amino acid metabolism > biosynthesis > aspartate family > aspartate-derived amino acids > homoserine kinase (3):
MBI10_g41732_MAGBIO MBI15_g18193_MAGBIO MBI18_g17319_MAGBIO

Amino acid metabolism > biosynthesis > aspartate family > aspartate-derived amino acids > methionine (15):
MBI03_g21084_MAGBIO, MBI05_g05246_MAGBIO, MBI05_g17878_MAGBIO, MBI05_g39107_MAGBIO, MBI06_g20686_MAGBIO, MBI06_g23079_MAGBIO, MBI07_g30198_MAGBIO, MBI09_g11914_MAGBIO, MBI11_g09458_MAGBIO, MBI11_g33000_MAGBIO, MBI11_g36551_MAGBIO, MBI11_g45237_MAGBIO, MBI16_g19654_MAGBIO, MBI16_g23860_MAGBIO, MBI19_g05299_MAGBIO

Amino acid metabolism > biosynthesis > aspartate family > aspartate-derived amino acids > threonine (1):
- MBI18_g29373_MAGBIO

Amino acid metabolism > biosynthesis > aspartate family > aspartate-derived amino acids > isoleucine (8):
MBI07_g39450_MAGBIO, MBI16_g26408_MAGBIO, MBI07_g33321_MAGBIO, MBI16_g31470_MAGBIO, MBI06_g25996_MAGBIO, MBI16_g09809_MAGBIO, MBI07_g21060_MAGBIO, MBI18_g14473_MAGBIO
